TCA cycle III (animals) in Saccharina japonica
Subsystem of sjapgem S.japonica carotenoid curated, a genome-scale metabolic model of Saccharina japonica. It holds 10 reactions and 21 genes.

reaction | equation | compartment | EC | gene rule | PMID
2OXOGLUTDECARB-RXN: 2-oxoglutarate decarboxylase | 2-oxoglutarate + a [2-oxoglutarate dehydrogenase E2 protein] N6-lipoyl-L-lysine + H+ => a [2-oxoglutarate dehydrogenase E2 protein] N6-S-succinyldihydrolipoyl-L-lysine + CO2 | cytosol | - | (SJ06474) or (SJ13629) or (SJ21701) | -
RXN0-1147: dihydrolipoyltranssuccinylase | succinyl-CoA + a [2-oxoglutarate dehydrogenase E2 protein] N6-dihydrolipoyl-L-lysine <=> a [2-oxoglutarate dehydrogenase E2 protein] N6-S-succinyldihydrolipoyl-L-lysine + coenzyme A | cytosol | - | (SJ06474) or (SJ13629) or (SJ02117) or (SJ19201) | -
FUMHYDR-RXN: fumarase C | (S)-malate <=> fumarate + H2O | cytosol | - | (SJ05770) or (SJ06896) | -
MALATE-DEH-RXN: malate dehydrogenase | NAD+ + (S)-malate <=> oxaloacetate + NADH + H+ | cytosol | - | (SJ15746) or (SJ05075) or (SJ15523) | -
CITSYN-RXN: citrate synthase | acetyl-CoA + H2O + oxaloacetate => citrate + coenzyme A + H+ | cytosol | - | SJ02212 | -
ACONITATEDEHYDR-RXN: citrate hydro-lyase (cis-aconitate-forming) | citrate <=> cis-aconitate + H2O | cytosol | - | (SJ18471) or (SJ22396) | -
ACONITATEHYDR-RXN: cis-aconitate hydratase | H2O + cis-aconitate <=> D-threo-isocitrate | cytosol | - | (SJ18471) or (SJ22396) | -
SUCCCOASYN-RXN: succinyl-CoA synthetase | ATP + succinate + coenzyme A <=> succinyl-CoA + ADP + phosphate | cytosol | - | (SJ21782) or (SJ03269) or (SJ03269 and SJ21782) | -
SUCCINATE--COA-LIGASE-GDP-FORMING-RXN: succinate-CoA ligase | succinate + GTP + coenzyme A <=> GDP + succinyl-CoA + phosphate | cytosol | - | (SJ03269) or (SJ21782) | -
SUCCINATE-DEHYDROGENASE-UBIQUINONE-RXN: succinate:quinone oxidoreductase | succinate + a ubiquinone => fumarate + an ubiquinol | cytosol | - | (SJ18770) or (SJ02694) or (SJ02118) or (SJ19480) or (SJ01012) or (SJ17484) | -

Genes: SJ06474, SJ13629, SJ21701, SJ18471, SJ22396, SJ02212, SJ05770, SJ06896, SJ15746, SJ05075, SJ15523, SJ02117, SJ19201, SJ21782, SJ03269, SJ18770, SJ02694, SJ02118, SJ19480, SJ01012, SJ17484